Alanine, aspartate and glutamate metabolism - Chania multitudinisentens
KEGG pathway sfo00250
Organism: Chania multitudinisentens (Prokaryotes > Bacteria > Enterobacteria > Chania)
Derived from the reference map by orthology, which does not show that the pathway is active here.
Class: Metabolism > Amino acid metabolism

## GABA (gamma-Aminobutyrate) shunt (module M00027, complete in this genome)
(1) L-Glutamate => 4-Aminobutanoate. L-Glutamate <=> 4-Aminobutanoate + CO2 (R00261, EC 4.1.1.15). Catalysed by glutamate decarboxylase: Z042_13770.
(2) 4-Aminobutanoate <=> Succinate semialdehyde. 4-Aminobutanoate + 2-Oxoglutarate <=> Succinate semialdehyde + L-Glutamate (R01648, EC 2.6.1.19). Catalysed by 4-aminobutyrate aminotransferase: Z042_08830.
(3) Succinate semialdehyde => Succinate. Succinate semialdehyde + NAD+ + H2O <=> Succinate + NADH + H+ (R00713, EC 1.2.1.16). Catalysed by succinate-semialdehyde dehydrogenase / glutarate-semialdehyde dehydrogenase: gabD (Z042_08825), gabD (Z042_11975). Alternatively: Succinate semialdehyde + NADP+ + H2O <=> Succinate + NADPH + H+ (R00714, EC 1.2.1.16, 1.2.1.79). Catalysed by succinate-semialdehyde dehydrogenase / glutarate-semialdehyde dehydrogenase: gabD.

## Further reactions
L-Glutamate <=> Ammonia + 2-Oxoglutarate. L-Glutamate + NADP+ + H2O <=> 2-Oxoglutarate + Ammonia + NADPH + H+ (R00248, EC 1.4.1.13, 1.4.1.4). Catalysed by glutamate dehydrogenase (NADP+): Z042_10690; glutamate synthase (NADPH) large chain: gltB (Z042_09020); glutamate synthase (NADPH) small chain: Z042_09025.
L-Glutamine + 2-Oxoglutarate => L-Glutamate. 2 L-Glutamate + NADP+ <=> L-Glutamine + 2-Oxoglutarate + NADPH + H+ (R00114, EC 1.4.1.13). Catalysed by glutamate synthase (NADPH) large chain: gltB; glutamate synthase (NADPH) small chain: Z042_09025.
L-Glutamate => L-Glutamine. ATP + L-Glutamate + Ammonia <=> ADP + Orthophosphate + L-Glutamine (R00253, EC 6.3.1.2). Catalysed by glutamine synthetase: glnA (Z042_11665).
L-Glutamine => Ammonia + L-Glutamate. L-Glutamine + H2O <=> L-Glutamate + Ammonia (R00256, EC 3.5.1.2, 6.3.5.5). Catalysed by glutaminase: Z042_07350; carbamoyl-phosphate synthase large subunit: carB (Z042_17150); carbamoyl-phosphate synthase small subunit: Z042_17145.
L-Glutamine => Carbamoyl phosphate. 2 ATP + L-Glutamine + HCO3- + H2O <=> 2 ADP + Orthophosphate + L-Glutamate + Carbamoyl phosphate (R00575, EC 6.3.5.5). Catalysed by carbamoyl-phosphate synthase large subunit: carB; carbamoyl-phosphate synthase small subunit: Z042_17145.
2-Oxoglutaramate => 2-Oxoglutarate. 2-Oxoglutaramate + H2O <=> 2-Oxoglutarate + Ammonia (R00269, EC 3.5.1.3). Catalysed by omega-amidase: Z042_18310.
L-Glutamine => D-Glucosamine 6-phosphate. L-Glutamine + D-Fructose 6-phosphate <=> L-Glutamate + D-Glucosamine 6-phosphate (R00768, EC 2.6.1.16). Catalysed by glutamine---fructose-6-phosphate transaminase (isomerizing): Z042_11890.
L-Glutamine => 5-Phosphoribosylamine. 5-Phosphoribosylamine + Diphosphate + L-Glutamate <=> L-Glutamine + 5-Phospho-alpha-D-ribose 1-diphosphate + H2O (R01072, EC 2.4.2.14). Catalysed by amidophosphoribosyltransferase: Z042_03520.
(S)-1-Pyrroline-5-carboxylate <=> L-Glutamate. (S)-1-Pyrroline-5-carboxylate + NAD+ + 2 H2O <=> L-Glutamate + NADH + H+ (R00707, EC 1.2.1.88). Catalysed by RHH-type transcriptional regulator, proline utilization regulon repressor / proline dehydrogenase / delta 1-pyrroline-5-carboxylate dehydrogenase: putA (Z042_22505).
(S)-1-Pyrroline-5-carboxylate <=> L-Glutamate. (S)-1-Pyrroline-5-carboxylate + NADP+ + 2 H2O <=> L-Glutamate + NADPH + H+ (R00708, EC 1.2.1.88). Catalysed by RHH-type transcriptional regulator, proline utilization regulon repressor / proline dehydrogenase / delta 1-pyrroline-5-carboxylate dehydrogenase: putA.
L-Alanine <=> Pyruvate. L-Alanine + 2-Oxoglutarate <=> Pyruvate + L-Glutamate (R00258, EC 2.6.1.2). Catalysed by alanine-synthesizing transaminase: Z042_03325.
2-Oxosuccinamate => Oxaloacetate. 2-Oxosuccinamate + H2O <=> Oxaloacetate + Ammonia (R00348, EC 3.5.1.3). Catalysed by omega-amidase: Z042_18310.
L-Aspartate <=> Oxaloacetate. L-Aspartate + 2-Oxoglutarate <=> Oxaloacetate + L-Glutamate (R00355, EC 2.6.1.1). Catalysed by aspartate aminotransferase: Z042_21970.
L-Aspartate => Oxaloacetate. L-Aspartate + H2O + Oxygen <=> Oxaloacetate + Ammonia + Hydrogen peroxide (R00357, EC 1.4.3.16). Catalysed by L-aspartate oxidase: Z042_05305.
L-Aspartate => L-Asparagine. ATP + L-Aspartate + Ammonia <=> AMP + Diphosphate + L-Asparagine (R00483, EC 6.3.1.1). Catalysed by aspartate--ammonia ligase: Z042_11815.
L-Asparagine => L-Aspartate. L-Asparagine + H2O <=> L-Aspartate + Ammonia (R00485, EC 3.5.1.1). Catalysed by L-asparaginase: ansA (Z042_00515), ansB (Z042_21830); L-asparaginase / beta-aspartyl-peptidase: Z042_20940.
L-Aspartate => Fumarate. L-Aspartate <=> Fumarate + Ammonia (R00490, EC 4.3.1.1). Catalysed by aspartate ammonia-lyase: aspA (Z042_14410).
L-Aspartate <=> D-Aspartate (R00491, EC 5.1.1.13). Catalysed by aspartate racemase: Z042_18485.
L-Aspartate <=> L-Asparagine. ATP + L-Aspartate + L-Glutamine + H2O <=> AMP + Diphosphate + L-Asparagine + L-Glutamate (R00578, EC 6.3.5.4). Catalysed by asparagine synthase (glutamine-hydrolysing): asnB (Z042_19705).
L-Aspartate => N6-(1,2-Dicarboxyethyl)-AMP. GTP + IMP + L-Aspartate <=> GDP + Orthophosphate + N6-(1,2-Dicarboxyethyl)-AMP (R01135, EC 6.3.4.4). Catalysed by adenylosuccinate synthase: Z042_14950.
N6-(1,2-Dicarboxyethyl)-AMP => Fumarate. N6-(1,2-Dicarboxyethyl)-AMP <=> Fumarate + AMP (R01083, EC 4.3.2.2). Catalysed by adenylosuccinate lyase: Z042_10850, Z042_23610.
L-Aspartate => N-Carbamoyl-L-aspartate. Carbamoyl phosphate + L-Aspartate <=> Orthophosphate + N-Carbamoyl-L-aspartate (R01397, EC 2.1.3.2). Catalysed by aspartate carbamoyltransferase catalytic subunit: Z042_16180; aspartate carbamoyltransferase regulatory subunit: Z042_16175.
L-Aspartate => N-(L-Arginino)succinate. ATP + L-Citrulline + L-Aspartate <=> AMP + Diphosphate + N-(L-Arginino)succinate (R01954, EC 6.3.4.5). Catalysed by argininosuccinate synthase: Z042_11165.
N-(L-Arginino)succinate => Fumarate. N-(L-Arginino)succinate <=> Fumarate + L-Arginine (R01086, EC 4.3.2.1). Catalysed by argininosuccinate lyase: Z042_11160.

## Modules complete in this genome
GABA (gamma-Aminobutyrate) shunt (M00027)
